Amino Acid Metabolism in Pseudarcicella hirudinis E92 LMG 26720 CCM 7988
Subsystem of EMBL GEMs Pseudarcicella hirudinis E92 LMG 26720 CCM 7988, a genome-scale metabolic model of Pseudarcicella hirudinis E92 LMG 26720 CCM 7988. It holds 6 reactions and 5 genes.
The model file names no subsystems; reactions are grouped by the subsystem or pathway that their identifiers have in BiGG, VMH, KEGG or MetaCyc, so a group may be only a fragment of its pathway.

- L-Alanine + H2O + Nicotinamide adenine dinucleotide => H+ + Nicotinamide adenine dinucleotide - reduced + Ammonium + Pyruvate in the cytosol. L-alanine dehydrogenase (EC 1.4.1.1), encoded by WP_092016142.1.
- L-Aspartate 4-semialdehyde + H+ + Nicotinamide adenine dinucleotide phosphate - reduced + Putrescine => H2O + Nicotinamide adenine dinucleotide phosphate + Carboxyspermidine in the cytosol. Carboxyspermidine dehydrogenase (EC 1.5.1.43), encoded by WP_092011061.1.
- H+ + Carboxyspermidine => CO2 + Spermidine in the cytosol. Carboxynorspermidine decarboxylase (EC 4.1.1.96), encoded by WP_092011992.1.
- L-Glutamate 5-semialdehyde + H2O + Nicotinamide adenine dinucleotide => L-Glutamate + 2 H+ + Nicotinamide adenine dinucleotide - reduced in the cytosol. PUTA3 (EC 1.2.1.88), encoded by WP_092019821.1.
- N2-Acetyl-L-ornithine + L-Glutamate <=> N-Acetyl-L-glutamate + Ornithine in the cytosol. Ornithine transacetylase (EC 2.3.1.35), encoded by WP_092018703.1.
- L-Homoserine + O-Phospho-L-serine => O-Phospho-L-homoserine + L-Serine in the cytosol. Phosphoserine:homoserine phosphotransferase, no gene assigned.

Genes: WP_092016142.1, WP_092011992.1, WP_092011061.1, WP_092018703.1, WP_092019821.1